GMP biosynthesis in Peptostreptococcus anaerobius 653-L

Class: Purine metabolism. Proteins placed by automatic annotation (unreviewed entries).

Sub-pathway: GMP from XMP (L-Gln route)
Step 1 of 1: GMP synthase (glutamine-hydrolyzing) (EC 6.3.5.2). Genes: guaA (HMPREF0631_0256, D3MSE7)
  XMP + L-glutamine + ATP + H2O = GMP + L-glutamate + AMP + diphosphate + 2 H(+) [RHEA:11680]
